Pathway: Sulfur relay system - Candidatus Methanomassiliicoccus intestinalis Issoire-Mx1
KEGG pathway mer04122
Organism: Candidatus Methanomassiliicoccus intestinalis Issoire-Mx1 (Prokaryotes > Archaea > Thermoplasmatota > Methanomassiliicoccus)
Derived from the reference map by orthology, which does not show that the pathway is active here.
Class: Genetic Information Processing > Folding, sorting and degradation

[Interactions and regulation (reference wiring, genes placed by orthology)]
- MMINT_04260 [moaD] binds MMINT_13880 [moeB].
- MMINT_08550 [iscS] activates MMINT_13880 [moeB].
- MMINT_08550 [iscS] activates MMINT_02160 [thiI]/MMINT_15990 [thiI].

[Genes]
- MMINT_08550: cysteine desulfurase [K04487; EC 2.8.1.7]
- MMINT_04260: molybdopterin converting factor, small subunit [K03636]
- MMINT_13880: thiamine biosynthesis protein [K21029; EC 2.7.7.80]
- MMINT_02160: hypothetical protein [K03151; EC 2.8.1.4]
- MMINT_15990: tRNA S(4)U 4-thiouridine synthase (former ThiI) [K03151; EC 2.8.1.4]
- MMINT_11640: hypothetical protein [K03154]
